# Cell cycle organisation > organellar DNA replication > genome stability maintenance > regulatory factor (MSH1)

Organism: Calamus simplicifolius
Source: MapMan bin assignment (PLAZA 5.0)

Genes assigned to this bin (1):
- CALSI_Maker00046831

Identifier: 13.5.8.5
Parent bin: Cell cycle organisation > organellar DNA replication > genome stability maintenance
